Hypericibacter-adhaerens (paromita98/RECONSTRUCTION-OF-GENOME-SCALE-METABOLIC-MODEL): L-threonine degradation III (to methylglyoxal)
Organism: Hypericibacter adhaerens
7 reactions and 1 gene.

reaction | equation | compartment | EC | gene rule | PMID
L-Threonine:NAD+ oxidoreductase | NAD + L-Threonine => H+ + NADH + L-2-Amino-acetoacetate | cytosol | 1.1.1.103 | NZ_CP042582_1_1118602_1119621 | -
Tyramine:oxygen oxidoreductase(deaminating)(flavin-containing) | H2O + O2 + Tyramine => H2O2 + NH3 + 4-Hydroxyphenylacetaldehyde | cytosol | 1.4.3.4, 1.4.3.9 | - | -
Aminoacetone:oxygen oxidoreductase(deaminating)(flavin-containing) | H2O + O2 + Aminoacetone => H2O2 + NH3 + 2-Oxopropanal | cytosol | 1.4.3.4, 1.4.3.9 | - | -
Phenethylamine:oxygen oxidoreductase (deaminating) | H2O + O2 + Phenethylamine => H2O2 + NH3 + alpha-Tolualdehyde | cytosol | 1.4.3.4, 1.4.3.9 | - | -
primary-amine oxidase | H2O + O2 + 1,3-Propanediamine => H2O2 + NH3 + 3-Aminopropanal | cytosol | 1.4.3.22 | - | -
4-(2-Aminoethyl)-1,2-benzenediol:oxygen oxidoreductase(deaminating)(flavin-containing) | H2O + O2 + Dopamine => H2O2 + NH3 + Protocatechuatealdehyde | cytosol | 1.4.3.4, 1.4.3.9 | - | -
rxn03639 | H2O + O2 + N-Methylputrescine => H2O2 + NH3 + 4-Methylaminobutanal | cytosol | 1.4.3.22 | - | -